DNA damage response > homologous recombination repair (HR) > Smc5-Smc6 complex > NSE1-NSE3-NSE4 subcomplex > ubiquitin ligase component NSE1
Secale cereale, MapMan bin assignment (PLAZA 5.0)

Identifier: 14.3.6.2.2
Parent bin: DNA damage response > homologous recombination repair (HR) > Smc5-Smc6 complex > NSE1-NSE3-NSE4 subcomplex

Genes assigned to this bin (1):
- GWHGASIY025427
